Biosynthesis of unsaturated fatty acids - Idiomarina loihiensis GSL 199
KEGG pathway ili01040
Organism: Idiomarina loihiensis GSL 199 (Prokaryotes > Bacteria > other Gammaproteobacteria > Idiomarina)
Projected from a reference pathway through KEGG orthologs, so not all of it need apply to this organism.
Class: Metabolism > Lipid metabolism

Reactions:
- Palmitoyl-CoA => Hexadecanoic acid. Palmitoyl-CoA + H2O <=> CoA + Hexadecanoic acid (R01274, EC 3.1.2.2, 3.1.2.20, 3.1.2.-). Catalysed by acyl-CoA thioesterase I: K734_08905; acyl-CoA thioesterase II: K734_07715.
- Stearoyl-CoA => Oleoyl-CoA. Stearoyl-CoA + 2 Ferrocytochrome b5 + Oxygen + 2 H+ <=> Oleoyl-CoA + 2 Ferricytochrome b5 + 2 H2O (R02222, EC 1.14.19.1). Catalysed by stearoyl-CoA desaturase (Delta-9 desaturase): K734_01395.
- Palmitoyl-CoA => Palmitoleoyl-CoA. Palmitoyl-CoA + 2 Ferrocytochrome b5 + Oxygen + 2 H+ <=> Palmitoleoyl-CoA + 2 Ferricytochrome b5 + 2 H2O (R12173, EC 1.14.19.1). Catalysed by stearoyl-CoA desaturase (Delta-9 desaturase): K734_01395.
